Protein modification > phosphorylation > protein aspartate phosphatase superfamily > FCP phosphatase families > subcluster J phosphatase
Setaria italica, MapMan bin assignment (PLAZA 5.0)

Identifier: 18.4.26.1.8
Parent bin: Protein modification > phosphorylation > protein aspartate phosphatase superfamily > FCP phosphatase families

Genes assigned to this bin (1):
- Seita.5G399100
